MapMan bin: Enzyme classification > EC_1 oxidoreductases > EC_1.2 oxidoreductase acting on aldehyde or oxo group of donor
Species: Chenopodium quinoa
Database: MapMan bin assignment (PLAZA 5.0)
Identifier: 50.1.2
Parent bin: Enzyme classification > EC_1 oxidoreductases

Genes assigned to this bin (9):
AUR62009537 AUR62017890 AUR62024987 LOC110685874 LOC110685890 LOC110695411 LOC110701311 LOC110724605 LOC110736643
